MapMan bin: Lipid metabolism > glycerolipid biosynthesis > phosphatidylcholine
Species: Quercus lobata
Database: MapMan bin assignment (PLAZA 5.0)
Identifier: 5.2.5
Parent bin: Lipid metabolism > glycerolipid biosynthesis
Child terms with annotated genes: Lipid metabolism > glycerolipid biosynthesis > phosphatidylcholine > phospho-base N-methyltransferase (1); Lipid metabolism > glycerolipid biosynthesis > phosphatidylcholine > phosphotidyl-base N-methyltransferase (1); Lipid metabolism > glycerolipid biosynthesis > phosphatidylcholine > CTP:phosphorylcholine cytidylyltransferase (3); Lipid metabolism > glycerolipid biosynthesis > phosphatidylcholine > aminoalcohol phosphotransferase (4); Lipid metabolism > glycerolipid biosynthesis > phosphatidylcholine > choline homeostasis (6); Lipid metabolism > glycerolipid biosynthesis > phosphatidylcholine > acyl-CoA:lysophosphatidylcholine acyltransferase (1); Lipid metabolism > glycerolipid biosynthesis > phosphatidylcholine > phosphatidylcholine:diacylglycerol cholinephosphotransferase (PDCT) (1)

Lipid metabolism > glycerolipid biosynthesis > phosphatidylcholine > phospho-base N-methyltransferase (1):
LOC115963408

Lipid metabolism > glycerolipid biosynthesis > phosphatidylcholine > phosphotidyl-base N-methyltransferase (1):
- PLMT (phospholipid N-methyltransferase)

Lipid metabolism > glycerolipid biosynthesis > phosphatidylcholine > CTP:phosphorylcholine cytidylyltransferase (3):
- LOC115968487 (choline-phosphate cytidylyltransferase 1-like)
- QL04p062702
- QL04p062712

Lipid metabolism > glycerolipid biosynthesis > phosphatidylcholine > aminoalcohol phosphotransferase (4):
QL03p046607, QL03p046619, QL03p046635, QL11p007130

Lipid metabolism > glycerolipid biosynthesis > phosphatidylcholine > choline homeostasis (6):
- LOC115986879 (Protein kinase superfamily protein)
- LOC115971333 (thiamine phosphate phosphatase-like protein)
- LOC115976141 (Pyridoxal phosphate phosphatase-related protein)
- QL02p037313
- QL02p037267
- LOC115988722 (inorganic pyrophosphatase 1-like)

Lipid metabolism > glycerolipid biosynthesis > phosphatidylcholine > acyl-CoA:lysophosphatidylcholine acyltransferase (1):
LOC115971478

Lipid metabolism > glycerolipid biosynthesis > phosphatidylcholine > phosphatidylcholine:diacylglycerol cholinephosphotransferase (PDCT) (1):
- LOC115992619 (phosphatidylcholine:diacylglycerol cholinephosphotransferase 1-like)
